Transport, Inner Membrane in Cohnella panacarvi Gsoil 349
Subsystem of EMBL GEMs Cohnella panacarvi Gsoil 349, a genome-scale metabolic model of Cohnella panacarvi Gsoil 349. It holds 91 reactions and 39 genes.
The model file names no subsystems; reactions are grouped by the subsystem or pathway that their identifiers have in BiGG, VMH, KEGG or MetaCyc, so a group may be only a fragment of its pathway.

reaction | equation | compartment | EC | gene rule | PMID
1,2 diacylglycerol transport via flipping (periplasm to cytoplasm, n-C12:0) | 1,2-Diacyl-sn-glycerol (didodecanoyl, n-C12:0) [periplasm] -> 1,2-Diacyl-sn-glycerol (didodecanoyl, n-C12:0) [cytosol] | several | - | - | -
1,2 diacylglycerol transport via flipping (periplasm to cytoplasm, n-C14:0) | 1,2-Diacyl-sn-glycerol (ditetradecanoyl, n-C14:0) [periplasm] -> 1,2-Diacyl-sn-glycerol (ditetradecanoyl, n-C14:0) [cytosol] | several | - | - | -
1,2 diacylglycerol transport via flipping (periplasm to cytoplasm, n-C16:0) | 1,2-Diacyl-sn-glycerol (dihexadecanoyl, n-C16:0) [periplasm] -> 1,2-Diacyl-sn-glycerol (dihexadecanoyl, n-C16:0) [cytosol] | several | - | - | -
1,2 diacylglycerol transport via flipping (periplasm to cytoplasm, n-C16:1) | 1,2-Diacyl-sn-glycerol (dihexadec-9-enoyl, n-C16:1) [periplasm] -> 1,2-Diacyl-sn-glycerol (dihexadec-9-enoyl, n-C16:1) [cytosol] | several | - | - | -
1,2 diacylglycerol transport via flipping (periplasm to cytoplasm, n-C18:0) | 1,2-Diacyl-sn-glycerol (dioctadecanoyl, n-C18:0) [periplasm] -> 1,2-Diacyl-sn-glycerol (dioctadecanoyl, n-C18:0) [cytosol] | several | - | - | -
1,2 diacylglycerol transport via flipping (periplasm to cytoplasm, n-C18:1) | 1,2-Diacyl-sn-glycerol (dioctadec-11-enoyl, n-C18:1) [periplasm] -> 1,2-Diacyl-sn-glycerol (dioctadec-11-enoyl, n-C18:1) [cytosol] | several | - | - | -
2-Acyl-sn-glycero-3-phosphatidate (n-C14:1) transporter via facilitated diffusion (periplasm) | 2-tetradec-7-enoyl-sn-glycerol 3-phosphate [periplasm] -> 2-tetradec-7-enoyl-sn-glycerol 3-phosphate [cytosol] | several | - | WP_084760549.1 | -
2-Acyl-sn-glycero-3-phosphoethanolamine (n-C12:0) transporter via facilitated diffusion (periplasm) | 2-Acyl-sn-glycero-3-phosphoethanolamine (n-C12:0) [periplasm] -> 2-Acyl-sn-glycero-3-phosphoethanolamine (n-C12:0) [cytosol] | several | - | WP_084760549.1 | -
2-Acyl-sn-glycero-3-phosphoethanolamine (n-C14:0) transporter via facilitated diffusion (periplasm) | 2-Acyl-sn-glycero-3-phosphoethanolamine (n-C14:0) [periplasm] -> 2-Acyl-sn-glycero-3-phosphoethanolamine (n-C14:0) [cytosol] | several | - | WP_084760549.1 | -
2-Acyl-sn-glycero-3-phosphoethanolamine (n-C14:1) transporter via facilitated diffusion (periplasm) | 2-Acyl-sn-glycero-3-phosphoethanolamine (n-C14:1) [periplasm] -> 2-Acyl-sn-glycero-3-phosphoethanolamine (n-C14:1) [cytosol] | several | - | WP_084760549.1 | -
2-Acyl-sn-glycero-3-phosphoethanolamine (n-C16:0) transporter via facilitated diffusion (periplasm) | 2-Acyl-sn-glycero-3-phosphoethanolamine (n-C16:0) [periplasm] -> 2-Acyl-sn-glycero-3-phosphoethanolamine (n-C16:0) [cytosol] | several | - | WP_084760549.1 | -
2-Acyl-sn-glycero-3-phosphoethanolamine (n-C16:1) transporter via facilitated diffusion (periplasm) | 2-Acyl-sn-glycero-3-phosphoethanolamine (n-C16:1) [periplasm] -> 2-Acyl-sn-glycero-3-phosphoethanolamine (n-C16:1) [cytosol] | several | - | WP_084760549.1 | -
2-Acyl-sn-glycero-3-phosphoethanolamine (n-C18:0) transporter via facilitated diffusion (periplasm) | 2-Acyl-sn-glycero-3-phosphoethanolamine (n-C18:0) [periplasm] -> 2-Acyl-sn-glycero-3-phosphoethanolamine (n-C18:0) [cytosol] | several | - | WP_084760549.1 | -
2-Acyl-sn-glycero-3-phosphoethanolamine (n-C18:1) transporter via facilitated diffusion (periplasm) | 2-Acyl-sn-glycero-3-phosphoethanolamine (n-C18:1) [periplasm] -> 2-Acyl-sn-glycero-3-phosphoethanolamine (n-C18:1) [cytosol] | several | - | WP_084760549.1 | -
2-Acyl-sn-glycero-3-phosphoglycerol (n-C12:0) transporter via facilitated diffusion (periplasm) | 2-Acyl-sn-glycero-3-phosphoglycerol (n-C12:0) [periplasm] -> 2-Acyl-sn-glycero-3-phosphoglycerol (n-C12:0) [cytosol] | several | - | WP_084760549.1 | -
2-Acyl-sn-glycero-3-phosphoglycerol (n-C14:0) transporter via facilitated diffusion (periplasm) | 2-Acyl-sn-glycero-3-phosphoglycerol (n-C14:0) [periplasm] -> 2-Acyl-sn-glycero-3-phosphoglycerol (n-C14:0) [cytosol] | several | - | WP_084760549.1 | -
2-Acyl-sn-glycero-3-phosphoglycerol (n-C14:1) transporter via facilitated diffusion (periplasm) | 2-Acyl-sn-glycero-3-phosphoglycerol (n-C14:1) [periplasm] -> 2-Acyl-sn-glycero-3-phosphoglycerol (n-C14:1) [cytosol] | several | - | WP_084760549.1 | -
2-Acyl-sn-glycero-3-phosphoglycerol (n-C16:0) transporter via facilitated diffusion (periplasm) | 2-Acyl-sn-glycero-3-phosphoglycerol (n-C16:0) [periplasm] -> 2-Acyl-sn-glycero-3-phosphoglycerol (n-C16:0) [cytosol] | several | - | WP_084760549.1 | -
2-Acyl-sn-glycero-3-phosphoglycerol (n-C16:1) transporter via facilitated diffusion (periplasm) | 2-Acyl-sn-glycero-3-phosphoglycerol (n-C16:1) [periplasm] -> 2-Acyl-sn-glycero-3-phosphoglycerol (n-C16:1) [cytosol] | several | - | WP_084760549.1 | -
2-Acyl-sn-glycero-3-phosphoglycerol (n-C18:0) transporter via facilitated diffusion (periplasm) | 2-Acyl-sn-glycero-3-phosphoglycerol (n-C18:0) [periplasm] -> 2-Acyl-sn-glycero-3-phosphoglycerol (n-C18:0) [cytosol] | several | - | WP_084760549.1 | -
2-Acyl-sn-glycero-3-phosphoglycerol (n-C18:1) transporter via facilitated diffusion (periplasm) | 2-Acyl-sn-glycero-3-phosphoglycerol (n-C18:1) [periplasm] -> 2-Acyl-sn-glycero-3-phosphoglycerol (n-C18:1) [cytosol] | several | - | WP_084760549.1 | -
3OXOADPt LPAREN pp RPAREN | H+ [periplasm] + 3-Oxoadipate [periplasm] <-> H+ [cytosol] + 3-Oxoadipate [cytosol] | several | - | - | -
4 hydroxyphenylacetate transport in via proton symport periplasm | H+ [periplasm] + 4-Hydroxyphenylacetate [periplasm] -> H+ [cytosol] + 4-Hydroxyphenylacetate [cytosol] | several | - | WP_035120594.1 | -
N-Acetyl-D-glucosamine transport via PEP:Pyr PTS  (periplasm) | Phosphoenolpyruvate [cytosol] + N-Acetyl-D-glucosamine [periplasm] -> N-Acetyl-D-glucosamine 6-phosphate [cytosol] + Pyruvate [cytosol] | several | - | WP_027084181.1 and WP_027084182.1 and WP_027086334.1 | -
Adenine transport via proton symport (reversible) (periplasm) | Adenine [periplasm] + H+ [periplasm] <-> Adenine [cytosol] + H+ [cytosol] | several | - | WP_027085857.1 | -
D-alanyl-D-alanine (DalaDala) transport via ABC system (periplasm) | ATP [cytosol] + H2O [cytosol] + D-Alanyl-D-alanine [periplasm] -> ADP [cytosol] + D-Alanyl-D-alanine [cytosol] + H+ [cytosol] + Phosphate [cytosol] | several | - | - | -
L-ascorbate transport via PEP:Pyr PTS (periplasm) | Phosphoenolpyruvate [cytosol] + L-Ascorbate [periplasm] -> L-ascorbate-6-phosphate [cytosol] + Pyruvate [cytosol] | several | - | - | -
Arsenite efflux via ATP hydrolysis (periplasm) | Arsenite [cytosol] + ATP [cytosol] + H2O [cytosol] -> ADP [cytosol] + H+ [cytosol] + Phosphate [cytosol] + Arsenite [periplasm] | several | 3.6.3.16 | WP_084760382.1 | -
Arsenate reversible transport via symport (periplasm) | H+ [periplasm] + Arsenate [periplasm] <-> Arsenate [cytosol] + H+ [cytosol] | several | - | - | -
Benzoate transport in via proton symport (periplasm) | H+ [periplasm] + Benzoate [periplasm] -> H+ [cytosol] + Benzoate [cytosol] | several | - | WP_027084688.1 | -
Chitobiose transport via PEP:Pyr PTS (periplasm) | Phosphoenolpyruvate [cytosol] + N,N'-diacetylchitobiose [periplasm] -> Diacetylchitobiose-6-phosphate [cytosol] + Pyruvate [cytosol] | several | - | WP_027084182.1 | -
CO2 transporter via diffusion (periplasm) | CO2 [periplasm] <-> CO2 [cytosol] | several | - | none (spontaneous) | -
L-carnitine transport via ABC system (periplasm) | ATP [cytosol] + H2O [cytosol] + L-Carnitine [periplasm] -> ADP [cytosol] + L-Carnitine [cytosol] + H+ [cytosol] + Phosphate [cytosol] | several | - | - | -
L-carnitine outward transport (H+ antiport) | L-Carnitine [periplasm] + H+ [periplasm] <-> L-Carnitine [cytosol] + H+ [cytosol] | several | - | WP_027088102.1 | -
D-carnitine outward transport (H+ antiport) | D-Carnitine [periplasm] + H+ [periplasm] <-> D-Carnitine [cytosol] + H+ [cytosol] | several | - | WP_027088102.1 | -
Chromate transport via ABC system (periplasm) | ATP [cytosol] + H2O [cytosol] + Chromate [periplasm] -> ADP [cytosol] + H+ [cytosol] + Phosphate [cytosol] + Chromate [cytosol] | several | - | WP_027087720.1 and WP_027087840.1 and WP_027087841.1 and WP_027087842.1 | -
D-alanine transport in via proton symport (periplasm) | D-Alanine [periplasm] + H+ [periplasm] -> D-Alanine [cytosol] + H+ [cytosol] | several | - | - | -
D-arabinose transport via proton antiport (periplasm) | H+ [periplasm] + D Arabinose [cytosol] -> H+ [cytosol] + D Arabinose [periplasm] | several | - | WP_084760661.1 | -
Ethanol reversible transport via diffusion (periplasm) | Ethanol [periplasm] <-> Ethanol [cytosol] | several | - | none (spontaneous) | -
Fatty-acid--CoA ligase (isovalerate transport via vectoral Co-A coupling) | ATP [cytosol] + Coenzyme A [cytosol] + H+ [periplasm] + 3-Methylbutanoic acid [periplasm] -> AMP [cytosol] + H+ [cytosol] + Diphosphate [cytosol] + Isovaleryl-CoA [cytosol] | several | - | - | -
D-galactose transport via ABC system (periplasm) | ATP [cytosol] + H2O [cytosol] + D-Galactose [periplasm] -> ADP [cytosol] + D-Galactose [cytosol] + H+ [cytosol] + Phosphate [cytosol] | several | 3.6.3.17 | WP_027085947.1 and WP_027085948.1 and WP_027085949.1 and WP_027085950.1 | -
D-galacturonate transport via proton symport, reversible (periplasm) | D-Galacturonate [periplasm] + H+ [periplasm] <-> D-Galacturonate [cytosol] + H+ [cytosol] | several | - | WP_027085254.1 | -
D-glucose transport via ABC system (periplasm) | ATP [cytosol] + H2O [cytosol] + D-Glucose [periplasm] -> ADP [cytosol] + D-Glucose [cytosol] + H+ [cytosol] + Phosphate [cytosol] | several | 3.6.3.17 | WP_027085217.1 and WP_027086289.1 and WP_027086576.1 and WP_027087588.1 | -
D-gluconate transport via proton symport, reversible (periplasm) | D-Gluconate [periplasm] + H+ [periplasm] <-> D-Gluconate [cytosol] + H+ [cytosol] | several | - | - | -
D-glucuronate transport via proton symport, reversible (periplasm) | D-Glucuronate [periplasm] + H+ [periplasm] <-> D-Glucuronate [cytosol] + H+ [cytosol] | several | - | WP_027085254.1 | -
Glycerol transport via channel (periplasm) | Glycerol [cytosol] <-> Glycerol [periplasm] | several | - | none (spontaneous) | -
H2O transport via diffusion (periplasm) | H2O [periplasm] <-> H2O [cytosol] | several | - | none (spontaneous) | -
Hexanoate transport via proton symport, reversible (periplasm) | H+ [periplasm] + Hexanoate (n-C6:0) [periplasm] <-> H+ [cytosol] + Hexanoate (n-C6:0) [cytosol] | several | - | - | -
Methanol reversible transport via diffusion (periplasm) | Methanol [periplasm] <-> Methanol [cytosol] | several | - | none (spontaneous) | -
Methanesulfonate transport via ABC system (periplasm) | ATP [cytosol] + H2O [cytosol] + Methanesulfonate [periplasm] -> ADP [cytosol] + H+ [cytosol] + Methanesulfonate [cytosol] + Phosphate [cytosol] | several | - | WP_027084241.1 and WP_027084753.1 and WP_027088248.1 | -
Phosphatidate transport via ABC system (n-C12:0, periplasm) | ATP [cytosol] + H2O [cytosol] + 1,2-didodecanoyl-sn-glycerol 3-phosphate [cytosol] -> ADP [cytosol] + H+ [cytosol] + Phosphate [cytosol] + 1,2-didodecanoyl-sn-glycerol 3-phosphate [periplasm] | several | - | WP_027084689.1 or WP_027086614.1 | -
Phosphatidate transport via ABC system (n-C14:0, periplasm) | ATP [cytosol] + H2O [cytosol] + 1,2-ditetradecanoyl-sn-glycerol 3-phosphate [cytosol] -> ADP [cytosol] + H+ [cytosol] + Phosphate [cytosol] + 1,2-ditetradecanoyl-sn-glycerol 3-phosphate [periplasm] | several | - | WP_027084689.1 or WP_027086614.1 | -
Phosphatidate transport via ABC system (n-C14:1, periplasm) | ATP [cytosol] + H2O [cytosol] + 1,2-ditetradec-7-enoyl-sn-glycerol 3-phosphate [cytosol] -> ADP [cytosol] + H+ [cytosol] + Phosphate [cytosol] + 1,2-ditetradec-7-enoyl-sn-glycerol 3-phosphate [periplasm] | several | - | WP_027084689.1 or WP_027086614.1 | -
Phosphatidate transport via ABC system (n-C16:0, periplasm) | ATP [cytosol] + H2O [cytosol] + 1,2-dihexadecanoyl-sn-glycerol 3-phosphate [cytosol] -> ADP [cytosol] + H+ [cytosol] + Phosphate [cytosol] + 1,2-dihexadecanoyl-sn-glycerol 3-phosphate [periplasm] | several | - | WP_027084689.1 or WP_027086614.1 | -
Phosphatidate transport via ABC system (n-C16:1, periplasm) | ATP [cytosol] + H2O [cytosol] + 1,2-dihexadec-9-enoyl-sn-glycerol 3-phosphate [cytosol] -> ADP [cytosol] + H+ [cytosol] + Phosphate [cytosol] + 1,2-dihexadec-9-enoyl-sn-glycerol 3-phosphate [periplasm] | several | - | WP_027084689.1 or WP_027086614.1 | -
Phosphatidate transport via ABC system (n-C18:0, periplasm) | ATP [cytosol] + H2O [cytosol] + 1,2-dioctadecanoyl-sn-glycerol 3-phosphate [cytosol] -> ADP [cytosol] + H+ [cytosol] + Phosphate [cytosol] + 1,2-dioctadecanoyl-sn-glycerol 3-phosphate [periplasm] | several | - | WP_027084689.1 or WP_027086614.1 | -
Phosphatidate transport via ABC system (n-C18:1, periplasm) | ATP [cytosol] + H2O [cytosol] + 1,2-dioctadec-11-enoyl-sn-glycerol 3-phosphate [cytosol] -> ADP [cytosol] + H+ [cytosol] + Phosphate [cytosol] + 1,2-dioctadec-11-enoyl-sn-glycerol 3-phosphate [periplasm] | several | - | WP_027084689.1 or WP_027086614.1 | -
Phenylacetic acid transport via sodium symport MSF | Sodium [periplasm] + Phenylacetic acid [periplasm] <-> Sodium [cytosol] + Phenylacetic acid [cytosol] | several | - | - | -
Phosphatidylethanolamine transport via ABC system (n-C12:0, periplasm) | ATP [cytosol] + H2O [cytosol] + Phosphatidylethanolamine (didodecanoyl, n-C12:0) [cytosol] -> ADP [cytosol] + H+ [cytosol] + Phosphate [cytosol] + Phosphatidylethanolamine (didodecanoyl, n-C12:0) [periplasm] | several | - | WP_027084689.1 or WP_027086614.1 | -
Phosphatidylethanolamine transport via ABC system (n-C14:0, periplasm) | ATP [cytosol] + H2O [cytosol] + Phosphatidylethanolamine (ditetradecanoyl, n-C14:0) [cytosol] -> ADP [cytosol] + H+ [cytosol] + Phosphate [cytosol] + Phosphatidylethanolamine (ditetradecanoyl, n-C14:0) [periplasm] | several | - | WP_027084689.1 or WP_027086614.1 | -
Phosphatidylethanolamine transport via ABC system (n-C14:1, periplasm) | ATP [cytosol] + H2O [cytosol] + Phosphatidylethanolamine (ditetradec-7-enoyl, n-C14:1) [cytosol] -> ADP [cytosol] + H+ [cytosol] + Phosphate [cytosol] + Phosphatidylethanolamine (ditetradec-7-enoyl, n-C14:1) [periplasm] | several | - | WP_027084689.1 or WP_027086614.1 | -
Phosphatidylethanolamine transport via ABC system (n-C16:0, periplasm) | ATP [cytosol] + H2O [cytosol] + Phosphatidylethanolamine (dihexadecanoyl, n-C16:0) [cytosol] -> ADP [cytosol] + H+ [cytosol] + Phosphate [cytosol] + Phosphatidylethanolamine (dihexadecanoyl, n-C16:0) [periplasm] | several | - | WP_027084689.1 or WP_027086614.1 | -
Phosphatidylethanolamine transport via ABC system (n-C16:1, periplasm) | ATP [cytosol] + H2O [cytosol] + Phosphatidylethanolamine (dihexadec-9enoyl, n-C16:1) [cytosol] -> ADP [cytosol] + H+ [cytosol] + Phosphate [cytosol] + Phosphatidylethanolamine (dihexadec-9enoyl, n-C16:1) [periplasm] | several | - | WP_027084689.1 or WP_027086614.1 | -
Phosphatidylethanolamine transport via ABC system (n-C18:0, periplasm) | ATP [cytosol] + H2O [cytosol] + Phosphatidylethanolamine (dioctadecanoyl, n-C18:0) [cytosol] -> ADP [cytosol] + H+ [cytosol] + Phosphate [cytosol] + Phosphatidylethanolamine (dioctadecanoyl, n-C18:0) [periplasm] | several | - | WP_027084689.1 or WP_027086614.1 | -
Phosphatidylethanolamine transport via ABC system (n-C18:1, periplasm) | ATP [cytosol] + H2O [cytosol] + Phosphatidylethanolamine (dioctadec-11-enoyl, n-C18:1) [cytosol] -> ADP [cytosol] + H+ [cytosol] + Phosphate [cytosol] + Phosphatidylethanolamine (dioctadec-11-enoyl, n-C18:1) [periplasm] | several | - | WP_027084689.1 or WP_027086614.1 | -
Phosphatidylglycerol transport via ABC system (n-C12:0, periplasm) | ATP [cytosol] + H2O [cytosol] + Phosphatidylglycerol (didodecanoyl, n-C12:0) [cytosol] -> ADP [cytosol] + H+ [cytosol] + Phosphate [cytosol] + Phosphatidylglycerol (didodecanoyl, n-C12:0) [periplasm] | several | - | WP_027084689.1 or WP_027086614.1 | -
Phosphatidylglycerol transport via ABC system (n-C14:0, periplasm) | ATP [cytosol] + H2O [cytosol] + Phosphatidylglycerol (ditetradecanoyl, n-C14:0) [cytosol] -> ADP [cytosol] + H+ [cytosol] + Phosphate [cytosol] + Phosphatidylglycerol (ditetradecanoyl, n-C14:0) [periplasm] | several | - | WP_027084689.1 or WP_027086614.1 | -
Phosphatidylglycerol transport via ABC system (n-C14:1, periplasm) | ATP [cytosol] + H2O [cytosol] + Phosphatidylglycerol (ditetradec-7-enoyl, n-C14:1) [cytosol] -> ADP [cytosol] + H+ [cytosol] + Phosphate [cytosol] + Phosphatidylglycerol (ditetradec-7-enoyl, n-C14:1) [periplasm] | several | - | WP_027084689.1 or WP_027086614.1 | -
Phosphatidylglycerol transport via ABC system (n-C16:0, periplasm) | ATP [cytosol] + H2O [cytosol] + Phosphatidylglycerol (dihexadecanoyl, n-C16:0) [cytosol] -> ADP [cytosol] + H+ [cytosol] + Phosphate [cytosol] + Phosphatidylglycerol (dihexadecanoyl, n-C16:0) [periplasm] | several | - | WP_027084689.1 or WP_027086614.1 | -
Phosphatidylglycerol transport via ABC system (n-C16:1, periplasm) | ATP [cytosol] + H2O [cytosol] + Phosphatidylglycerol (dihexadec-9-enoyl, n-C16:1) [cytosol] -> ADP [cytosol] + H+ [cytosol] + Phosphate [cytosol] + Phosphatidylglycerol (dihexadec-9-enoyl, n-C16:1) [periplasm] | several | - | WP_027084689.1 or WP_027086614.1 | -
Phosphatidylglycerol transport via ABC system (n-C18:0, periplasm) | ATP [cytosol] + H2O [cytosol] + Phosphatidylglycerol (dioctadecanoyl, n-C18:0) [cytosol] -> ADP [cytosol] + H+ [cytosol] + Phosphate [cytosol] + Phosphatidylglycerol (dioctadecanoyl, n-C18:0) [periplasm] | several | - | WP_027084689.1 or WP_027086614.1 | -
Phosphatidylglycerol transport via ABC system (n-C18:1, periplasm) | ATP [cytosol] + H2O [cytosol] + Phosphatidylglycerol (dioctadec-11-enoyl, n-C18:1) [cytosol] -> ADP [cytosol] + H+ [cytosol] + Phosphate [cytosol] + Phosphatidylglycerol (dioctadec-11-enoyl, n-C18:1) [periplasm] | several | - | WP_027084689.1 or WP_027086614.1 | -
Phosphatidylglycerophosphate transport via ABC system (n-C12:0, periplasm) | ATP [cytosol] + H2O [cytosol] + Phosphatidylglycerophosphate (didodecanoyl, n-C12:0) [cytosol] -> ADP [cytosol] + H+ [cytosol] + Phosphate [cytosol] + Phosphatidylglycerophosphate (didodecanoyl, n-C12:0) [periplasm] | several | - | WP_027084689.1 or WP_027086614.1 | -
Phosphatidylglycerophosphate transport via ABC system (n-C14:0, periplasm) | ATP [cytosol] + H2O [cytosol] + Phosphatidylglycerophosphate (ditetradecanoyl, n-C14:0) [cytosol] -> ADP [cytosol] + H+ [cytosol] + Phosphate [cytosol] + Phosphatidylglycerophosphate (ditetradecanoyl, n-C14:0) [periplasm] | several | - | WP_027084689.1 or WP_027086614.1 | -
Phosphatidylglycerophosphate transport via ABC system (n-C14:1, periplasm) | ATP [cytosol] + H2O [cytosol] + Phosphatidylglycerophosphate (ditetradec-7-enoyl, n-C14:1) [cytosol] -> ADP [cytosol] + H+ [cytosol] + Phosphate [cytosol] + Phosphatidylglycerophosphate (ditetradec-7-enoyl, n-C14:1) [periplasm] | several | - | WP_027084689.1 or WP_027086614.1 | -
Phosphatidylglycerophosphate transport via ABC system (n-C16:0, periplasm) | ATP [cytosol] + H2O [cytosol] + Phosphatidylglycerophosphate (dihexadecanoyl, n-C16:0) [cytosol] -> ADP [cytosol] + H+ [cytosol] + Phosphate [cytosol] + Phosphatidylglycerophosphate (dihexadecanoyl, n-C16:0) [periplasm] | several | - | WP_027084689.1 or WP_027086614.1 | -
Phosphatidylglycerophosphate transport via ABC system (n-C16:1, periplasm) | ATP [cytosol] + H2O [cytosol] + Phosphatidylglycerophosphate (dihexadec-9-enoyl, n-C16:1) [cytosol] -> ADP [cytosol] + H+ [cytosol] + Phosphate [cytosol] + Phosphatidylglycerophosphate (dihexadec-9-enoyl, n-C16:1) [periplasm] | several | - | WP_027084689.1 or WP_027086614.1 | -
Phosphatidylglycerophosphate transport via ABC system (n-C18:0, periplasm) | ATP [cytosol] + H2O [cytosol] + Phosphatidylglycerophosphate (dioctadecanoyl, n-C18:0) [cytosol] -> ADP [cytosol] + H+ [cytosol] + Phosphate [cytosol] + Phosphatidylglycerophosphate (dioctadecanoyl, n-C18:0) [periplasm] | several | - | WP_027084689.1 or WP_027086614.1 | -
Phosphatidylglycerophosphate transport via ABC system (n-C18:1, periplasm) | ATP [cytosol] + H2O [cytosol] + Phosphatidylglycerophosphate (dioctadec-11-enoyl, n-C18:1) [cytosol] -> ADP [cytosol] + H+ [cytosol] + Phosphate [cytosol] + Phosphatidylglycerophosphate (dioctadec-11-enoyl, n-C18:1) [periplasm] | several | - | WP_027084689.1 or WP_027086614.1 | -
Phosphate transport in via three Na+ symporter (periplasm) | 3 Sodium [periplasm] + Phosphate [periplasm] -> 3 Sodium [cytosol] + Phosphate [cytosol] | several | - | WP_027088273.1 | -
H+/Propionate symporter (periplasm) | H+ [periplasm] + Propionate (n-C3:0) [periplasm] -> H+ [cytosol] + Propionate (n-C3:0) [cytosol] | several | - | - | -
L-proline reversible transport via proton symport (periplasm) | H+ [periplasm] + L-Proline [periplasm] <-> H+ [cytosol] + L-Proline [cytosol] | several | - | WP_027088102.1 | -
Putrescine transport via ABC system (periplasm) | ATP [cytosol] + H2O [cytosol] + Putrescine [periplasm] -> ADP [cytosol] + H+ [cytosol] + Phosphate [cytosol] + Putrescine [cytosol] | several | 3.6.3.31 | WP_027087031.1 | -
Putrescine transport in via proton symport | H+ [periplasm] + Putrescine [periplasm] -> H+ [cytosol] + Putrescine [cytosol] | several | - | WP_027088007.1 | -
D-ribose transport via ABC system (periplasm) | ATP [cytosol] + H2O [cytosol] + D-Ribose [periplasm] -> ADP [cytosol] + H+ [cytosol] + Phosphate [cytosol] + D-Ribose [cytosol] | several | 3.6.3.17 | WP_035120041.1 or (WP_027085948.1 and WP_027085949.1 and WP_027085950.1) or (WP_027084963.1 and WP_027084965.1 and WP_027085507.1 and WP_035120041.1) or (WP_027085947.1 and WP_027085948.1 and WP_027085949.1 and WP_027085950.1) | -
Salicin transport via PEPPyr  periplasm | Phosphoenolpyruvate [cytosol] + Salicin [periplasm] -> Pyruvate [cytosol] + Salicin 6-phosphate [cytosol] | several | - | - | -
Sulfite transport via ABC system (periplasm) | ATP [cytosol] + H2O [cytosol] + Sulfite [periplasm] -> ADP [cytosol] + H+ [cytosol] + Phosphate [cytosol] + Sulfite [cytosol] | several | - | WP_027087720.1 and WP_027087840.1 and WP_027087841.1 and WP_027087842.1 | -
Taurine transport via ABC system (periplasm) | ATP [cytosol] + H2O [cytosol] + Taurine [periplasm] -> ADP [cytosol] + H+ [cytosol] + Phosphate [cytosol] + Taurine [cytosol] | several | 3.6.3.36 | WP_027084241.1 and WP_027084753.1 and WP_027088248.1 | -
D-xylose transport via ABC system (periplasm) | ATP [cytosol] + H2O [cytosol] + D-Xylose [periplasm] -> ADP [cytosol] + H+ [cytosol] + Phosphate [cytosol] + D-Xylose [cytosol] | several | - | WP_027087110.1 and WP_027087111.1 and WP_027087112.1 | -
Glutathione export via ABC system (cytoplasm to periplasm) | ATP [cytosol] + Reduced glutathione [cytosol] + H2O [cytosol] -> ADP [cytosol] + H+ [cytosol] + Phosphate [cytosol] + Reduced glutathione [periplasm] | several | - | WP_035119446.1 | -
Reduced glutathione via ABC system (periplasm) | ATP [cytosol] + H2O [cytosol] + Reduced glutathione [periplasm] -> ADP [cytosol] + Reduced glutathione [cytosol] + H+ [cytosol] + Phosphate [cytosol] | several | - | - | -